One subsystem of AGORA2 Neisseria cinerea ATCC 14685, a genome-scale metabolic model of Neisseria cinerea ATCC 14685, version 2.01: 3 reactions and 5 genes.
Reactions are grouped by the subsystem they have in other AGORA2 strains.

1. 5aizc decarboxylase, EC 4.1.1.21
   5-amino-1-(5-phospho-D-ribosyl)imidazole-4-carboxylate + proton => 5-amino-1-(5-phospho-D-ribosyl)imidazole + Carbon dioxide  (cytoplasm)
   Genes: (g.2181.peg.1531 and g.2181.peg.1116) or g.2181.peg.1531 or g.2181.peg.1116

2. 5-Nucleotidase (IMP), EC 3.1.3.5, 3.1.3.99
   Water + IMP => Inosine + hydrogenphosphate  (cytoplasm)
   Genes: g.2181.peg.866

3. xanthine phosphoribosyltransferase, EC 2.4.2.22, 2.4.2.8
   5-Phospho-alpha-D-ribose 1-diphosphate + Xanthine => Diphosphate + Xanthosine 5-phosphate  (cytoplasm)
   Genes: g.2181.peg.589 or g.2181.peg.1111

Genes: g.2181.peg.1531, g.2181.peg.1116, g.2181.peg.866, g.2181.peg.589, g.2181.peg.1111

Subsystem: Purine catabolism